Alanine and Aspartate Metabolism in Buttiauxella ferragutiae ATCC 51602
Subsystem of EMBL GEMs Buttiauxella ferragutiae ATCC 51602, a genome-scale metabolic model of Buttiauxella ferragutiae ATCC 51602. It holds 8 reactions and 15 genes.
The model file names no subsystems; reactions are grouped by the subsystem or pathway that their identifiers have in BiGG, VMH, KEGG or MetaCyc, so a group may be only a fragment of its pathway.

1. Alanine racemase (ALAR), EC 5.1.1.1
   L-Alanine <=> D-Alanine  (cytosol)
   Genes: WP_064541212.1 or WP_064546141.1

2. D-Amino acid dehydrogenase (DAAD), EC 1.4.99.1
   D-Alanine + FAD + H2O => FADH2 + Ammonium + Pyruvate  (cytosol)
   Genes: WP_064546139.1

3. L-alanine transaminase (ALATA_L), EC 2.6.1.2
   2-Oxoglutarate + L-Alanine <=> L-Glutamate + Pyruvate  (cytosol)
   Genes: WP_064542240.1 or WP_064544633.1 or WP_064544813.1

4. Aspartate transaminase (ASPTA), EC 2.6.1.1
   2-Oxoglutarate + L-Aspartate <=> L-Glutamate + Oxaloacetate  (cytosol)
   Genes: WP_064544058.1 or WP_064546913.1 or WP_064547106.1 or WP_064548196.1

5. L-asparaginase (ASNN), EC 3.5.1.38
   L-Asparagine + H2O => L-Aspartate + Ammonium  (cytosol)
   Genes: WP_064545043.1 or WP_064547638.1

6. Asparagine synthase (glutamine-hydrolysing) (ASNS1), EC 6.3.5.4
   L-Aspartate + ATP + L-Glutamine + H2O => AMP + L-Asparagine + L-Glutamate + H+ + Diphosphate  (cytosol)
   Genes: WP_064548661.1

7. Asparagine synthetase (ASNS2), EC 6.3.1.1
   L-Aspartate + ATP + Ammonium => AMP + L-Asparagine + H+ + Diphosphate  (cytosol)
   Genes: WP_064541958.1

8. L-aspartase (ASPT), EC 4.3.1.1
   L-Aspartate => Fumarate + Ammonium  (cytosol)
   Genes: WP_064540828.1

Genes: WP_064541212.1, WP_064546141.1, WP_064542240.1, WP_064544633.1, WP_064544813.1, WP_064545043.1, WP_064547638.1, WP_064548661.1, WP_064541958.1, WP_064540828.1, WP_064544058.1, WP_064546913.1, WP_064547106.1, WP_064548196.1, WP_064546139.1